A KEGG organism pathway
Organism: Pseudomonas yamanorum (Prokaryotes > Bacteria > other Gammaproteobacteria > Pseudomonas)
Projected from a reference pathway through KEGG orthologs, so not all of it need apply to this organism.

Interactions and regulation (reference wiring, genes placed by orthology):
Key: -> activation, -| inhibition, => induced expression, =| repressed expression, --- binding, -+- dissociation, ..> indirect effect, -/- lost interaction, ... state change.
Sulfate/Thiosulfate is linked to the complex of AK972_5749 [cysA] + AK972_5750 [cysW] + AK972_5751 [cysU] + AK972_1548 [cysP] (relation type not given)
Orthophosphate is linked to the complex of AK972_1121 [pstB]/AK972_6033 [pstB] + AK972_1122 [pstA]/AK972_6032 [pstA] + AK972_1123 [pstC]/AK972_6031 [pstC] + AK972_1124 [pstS]/AK972_1908 [pstS]/AK972_6030 [pstS] (relation type not given)
L-Lysine/L-Arginine/L-Ornithine is linked to the complex of AK972_0808 [argT] + AK972_1813 [hisQ]/AK972_4679 [hisQ] + AK972_1812 [hisM]/AK972_4680 [hisM] + AK972_1811 [hisP]/AK972_4682 [hisP] (relation type not given)
Orthophosphoric monoester is linked to the complex of AK972_1530 [phnC] + AK972_1532 [phnE] + AK972_1531 [phnD] (relation type not given)
L-Histidine is linked to the complex of AK972_1811 [hisP]/AK972_4682 [hisP] + AK972_1813 [hisQ]/AK972_4679 [hisQ] + AK972_1812 [hisM]/AK972_4680 [hisM] + AK972_1814 [hisJ]/AK972_4678 [hisJ] (relation type not given)
Taurine is linked to the complex of AK972_5694 [tauB] + AK972_5695 [tauC] + AK972_2129 [tauA]/AK972_5693 [tauA] (relation type not given)
Alkanesulfonate is linked to the complex of AK972_0073 [ssuB] group (AK972_0073 [ssuB], AK972_2753 [ssuB], AK972_2850 [ssuB], AK972_3376 [ssuB], AK972_3503 [ssuB], AK972_5742 [ssuB], AK972_5795 [ssuB]) + AK972_0072 [ssuC] group (AK972_0072 [ssuC], AK972_2754 [ssuC], AK972_2849 [ssuC], AK972_3377 [ssuC], AK972_3502 [ssuC], AK972_5741 [ssuC], AK972_5794 [ssuC]) + AK972_0070 [ssuA] group (AK972_0070 [ssuA], AK972_1216 [ssuA], AK972_2256 [ssuA], AK972_2755 [ssuA], AK972_2848 [ssuA], AK972_2873 [ssuA], AK972_3375 [ssuA], AK972_3383 [ssuA], AK972_3385 [ssuA], AK972_3410 [ssuA], AK972_3501 [ssuA], AK972_5740 [ssuA], AK972_5796 [ssuA]) (relation type not given)
L-Glutamate/L-Aspartate is linked to the complex of AK972_0940 [gltL] + AK972_0942 [gltJ] + AK972_0941 [gltK] + AK972_0943 [gltI] (relation type not given)
Fe3+ is linked to the complex of AK972_0120 [afuC]/AK972_0951 [afuC]/AK972_3845 [afuC] + AK972_0053 [afuB] group (AK972_0053 [afuB], AK972_0121 [afuB], AK972_3844 [afuB], AK972_5393 [afuB]) + AK972_0052 [afuA] group (AK972_0052 [afuA], AK972_0122 [afuA], AK972_3843 [afuA], AK972_5392 [afuA]) (relation type not given)
Molybdate is linked to the complex of AK972_3047 [modC] + AK972_3046 [modB] + AK972_3045 [modA]/AK972_4491 [modA] (relation type not given)
L-Cystine is linked to the complex of AK972_5707 [tcyC] + AK972_5706 [tcyB] + AK972_0100 [tcyA]/AK972_5705 [tcyA] (relation type not given)
L-Amino acid is linked to the complex of AK972_0855 [aapP] + AK972_0854 [aapM] + AK972_0853 [aapQ] + AK972_0852 [aapJ]/AK972_4902 [aapJ] (relation type not given)
Lipoprotein is linked to the complex of AK972_4222 [lolD] + AK972_4221 [lolC_E_F]/AK972_4223 [lolC_E_F] (relation type not given)
Putrescine is linked to the complex of AK972_0084 [potI] + AK972_0082 [potG] + AK972_0080 [potF] group (AK972_0080 [potF], AK972_0081 [potF], AK972_1621 [potF], AK972_2021 [potF], AK972_2285 [potF], AK972_2856 [potF], AK972_2976 [potF], AK972_3327 [potF], AK972_3772 [potF], AK972_3983 [potF], AK972_6015 [potF]) + AK972_0083 [potH] (relation type not given)
L-Arginine/L-Ornithine is linked to the complex of AK972_1291 [aotP] + AK972_1288 [aotQ] + AK972_1289 [aotM] + AK972_1287 [aotJ] (relation type not given)
Lipopolysaccharide is linked to the complex of AK972_0730 [lptB] + AK972_4934 [lptG] + AK972_4935 [lptF] (relation type not given)
Heme is linked to the complex of AK972_1515 [ccmA] + AK972_1516 [ccmB] + AK972_1517 [ccmC] (relation type not given)
Maltose/Maltodextrin is linked to AK972_2663 [malK]/AK972_1188 [msmX] (relation type not given)
Betaine/Choline/L-Proline is linked to the complex of AK972_0249 [proV]/AK972_5554 [proV] + AK972_0250 [proW]/AK972_5555 [proW] + AK972_0251 [proX] group (AK972_0251 [proX], AK972_0259 [proX], AK972_1215 [proX], AK972_1571 [proX], AK972_2380 [proX], AK972_5548 [proX], AK972_5556 [proX], AK972_5905 [proX]) (relation type not given)
Betaine/Choline/L-Proline is linked to the complex of AK972_0663 [opuA] + AK972_0664 [opuBD]/AK972_0666 [opuBD] + AK972_0665 [opuC] (relation type not given)
Galactose oligosaccharide/Cyclomaltodextrin/Maltodextrin is linked to AK972_2663 [malK]/AK972_1188 [msmX] (relation type not given)
L-Lysine/L-Arginine/L-Ornithine is linked to the complex of AK972_5609 [putative lysine/arginine/ornithine/histidine/octopine transport system permease protein] + AK972_5607 [putative lysine/arginine/ornithine/histidine/octopine transport system ATP-binding protein] + AK972_5610 [putative lysine/arginine/ornithine/histidine/octopine transport system permease protein] + AK972_5608 [putative lysine/arginine/ornithine/histidine/octopine transport system substrate-binding protein] (relation type not given)
L-Valine/L-Leucine/L-Isoleucine is linked to the complex of AK972_2076 [livF]/AK972_4640 [livF]/AK972_5365 [livF] + AK972_2077 [livG]/AK972_4639 [livG]/AK972_5366 [livG] + AK972_2078 [livM]/AK972_4638 [livM]/AK972_5367 [livM] + AK972_2079 [livH]/AK972_4637 [livH]/AK972_5368 [livH] + AK972_2080 [livK]/AK972_4635 [livK]/AK972_5369 [livK] (relation type not given)
Melibiose/Raffinose/Isomaltotriose is linked to AK972_1188 [msmX] (relation type not given)
Mannitol/D-Sorbitol is linked to the complex of AK972_2663 [malK]/AK972_1188 [msmX] + AK972_2664 [smoG] + AK972_2665 [smoF] + AK972_2336 [smoE]/AK972_2666 [smoE] (relation type not given)
D-Methionine is linked to the complex of AK972_5713 [metN]/AK972_5861 [metN] + AK972_1726 [metI]/AK972_5714 [metI]/AK972_5862 [metI] + AK972_1727 [metQ] group (AK972_1727 [metQ], AK972_5712 [metQ], AK972_5725 [metQ], AK972_5863 [metQ]) (relation type not given)
Urea is linked to the complex of AK972_2037 [urtE]/AK972_5332 [urtE] + AK972_2036 [urtD]/AK972_5331 [urtD] + AK972_2035 [urtC]/AK972_5330 [urtC] + AK972_2034 [urtB]/AK972_5329 [urtB] + AK972_2033 [urtA]/AK972_5328 [urtA] (relation type not given)
Sucrose/Maltose/alpha,alpha-Trehalose is linked to AK972_1188 [msmX] (relation type not given)
Dipeptide/Heme/5-Aminolevulinate is linked to the complex of AK972_0669 [dppF] + AK972_0670 [dppD] + AK972_0671 [dppC] + AK972_0672 [dppB] + AK972_0673 [dppA] group (AK972_0673 [dppA], AK972_0675 [dppA], AK972_0676 [dppA], AK972_0677 [dppA], AK972_6094 [dppA]) (relation type not given)
alpha,alpha-Trehalose/Maltose is linked to AK972_2663 [malK] (relation type not given)
Cellobiose is linked to AK972_1188 [msmX] (relation type not given)
alpha-1,5-L-Arabinobiose/alpha-1,5-L-Arabinotriose/alpha-1,5-L-Arabinotetraose is linked to AK972_1188 [msmX] (relation type not given)
Chitobiose is linked to AK972_1188 [msmX] (relation type not given)
Phospholipid is linked to the complex of AK972_0735 [mlaF]/AK972_5835 [mlaF] + AK972_0736 [mlaE]/AK972_5834 [mlaE] + AK972_0738 [mlaC] + AK972_0737 [mlaD]/AK972_5836 [mlaD] + AK972_0739 [mlaB] (relation type not given)
Vitamin B12 is linked to AK972_0467 [btuF] (relation type not given)
D-Glucose/D-Mannose is linked to the complex of AK972_1188 [msmX] + AK972_1187 [gtsC] + AK972_1186 [gtsB] + AK972_1185 [gtsA]/AK972_1282 [gtsA] (relation type not given)
Zinc cation is linked to the complex of AK972_1711 [znuC]/AK972_5857 [znuC] + AK972_1710 [znuB]/AK972_5858 [znuB] + AK972_1712 [znuA]/AK972_5855 [znuA] (relation type not given)
L-Arabinose is linked to the complex of AK972_1395 [araG] + AK972_1396 [araH] + AK972_1394 [araF]/AK972_2894 [araF] (relation type not given)
D-Xylose is linked to the complex of AK972_3613 [xylG] + AK972_3614 [xylH] + AK972_3612 [xylF] (relation type not given)
AI-2/D-Ribose/D-Xylose is linked to the complex of AK972_2067 [rbsA] group (AK972_2067 [rbsA], AK972_2929 [rbsA], AK972_3004 [rbsA], AK972_3824 [rbsA]) + AK972_2068 [rbsC] group (AK972_2068 [rbsC], AK972_2928 [rbsC], AK972_3002 [rbsC], AK972_3003 [rbsC], AK972_3823 [rbsC]) + AK972_2066 [rbsB] group (AK972_2066 [rbsB], AK972_2927 [rbsB], AK972_3005 [rbsB], AK972_3825 [rbsB]) (relation type not given)
Xylitol is linked to the complex of AK972_3413 [xltA] + AK972_3414 [xltB] + AK972_3415 [xltC] (relation type not given)
myo-Inositol is linked to the complex of AK972_2370 [inositol transport system ATP-binding protein] + AK972_2371 [inositol transport system permease protein] + AK972_0334 [inositol transport system substrate-binding protein]/AK972_2369 [inositol transport system substrate-binding protein]/AK972_2573 [inositol transport system substrate-binding protein] (relation type not given)
Glycerol is linked to the complex of AK972_2393 [glpS] + AK972_2396 [glpQ] + AK972_2395 [glpP] + AK972_2398 [glpV] + AK972_2394 [glpT] (relation type not given)

Genes:
AK972_1548: Sulfate and thiosulfate binding protein CysP [K02048]
AK972_5752: Sulfate and thiosulfate binding protein CysP [K23163]
AK972_5751: Sulfate transport system permease protein CysT [K02046]
AK972_5750: Sulfate transport system permease protein CysW [K02047]
AK972_5749: Sulfate and thiosulfate import ATP-binding protein CysA [K02045; EC 7.3.2.3]
AK972_2129: Taurine-binding periplasmic protein TauA [K15551]
AK972_5693: Taurine-binding periplasmic protein TauA [K15551]
AK972_5695: Taurine transport system permease protein TauC [K15552]
AK972_5694: Taurine transport ATP-binding protein TauB [K10831; EC 7.6.2.7]
AK972_0070: Alkanesulfonates-binding protein [K15553]
AK972_1216: Alkanesulfonates-binding protein [K15553]
AK972_2256: ABC-type nitrate/sulfonate/bicarbonate transport system, periplasmic component [K15553]
AK972_2755: ABC-type nitrate/sulfonate/bicarbonate transport system [K15553]
AK972_2848: Alkanesulfonates-binding protein [K15553]
AK972_2873: ABC-type nitrate/sulfonate/bicarbonate transport system, periplasmic component [K15553]
AK972_3375: ABC-type nitrate/sulfonate/bicarbonate transport system, periplasmic component [K15553]
AK972_3383: ABC-type nitrate/sulfonate/bicarbonate transport system, periplasmic component [K15553]
AK972_3385: ABC-type nitrate/sulfonate/bicarbonate transport system, periplasmic component [K15553]
AK972_3410: ABC-type nitrate/sulfonate/bicarbonate transport system, periplasmic component [K15553]
AK972_3501: Hydroxymethylpyrimidine ABC transporter, substrate-binding component [K15553]
AK972_5740: Alkanesulfonates-binding protein [K15553]
AK972_5796: Taurine-binding periplasmic protein TauA [K15553]
AK972_0072: Alkanesulfonates transport system permease protein [K15554]
AK972_2754: Alkanesulfonates transport system permease protein [K15554]
AK972_2849: Alkanesulfonates transport system permease protein [K15554]
AK972_3377: Alkanesulfonates transport system permease protein [K15554]
AK972_3502: ABC-type nitrate/sulfonate/bicarbonate transport system, permease component [K15554]
AK972_5741: Alkanesulfonates transport system permease protein [K15554]
AK972_5794: Taurine transport system permease protein TauC [K15554]
AK972_0073: Alkanesulfonates ABC transporter ATP-binding [K15555; EC 7.6.2.14]
AK972_2753: ABC-type nitrate/sulfonate/bicarbonate transport system, ATPase component [K15555; EC 7.6.2.14]
AK972_2850: Various polyols ABC transporter, ATP-binding component [K15555; EC 7.6.2.14]
AK972_3376: Alkanesulfonates ABC transporter ATP-binding protein [K15555; EC 7.6.2.14]
AK972_3503: ABC-type nitrate/sulfonate/bicarbonate transport system, ATPase component [K15555; EC 7.6.2.14]
AK972_5742: Alkanesulfonates ABC transporter ATP-binding protein [K15555; EC 7.6.2.14]
AK972_5795: Taurine transport ATP-binding protein TauB [K15555; EC 7.6.2.14]
AK972_3045: Molybdenum ABC transporter, periplasmic molybdenum-binding protein ModA [K02020]
AK972_4491: putative ABC transport system, periplasmic component [K02020]
AK972_3046: Molybdenum transport system permease protein ModB [K02018]
AK972_3047: Molybdenum transport ATP-binding protein ModC [K02017; EC 7.3.2.5]
AK972_0052: Ferric iron ABC transporter, iron-binding protein [K02012]
AK972_0122: Ferric iron ABC transporter, iron-binding protein [K02012]
AK972_3843: Ferric iron ABC transporter, iron-binding protein [K02012]
AK972_5392: Ferric iron ABC transporter, iron-binding protein [K02012]
AK972_0053: Ferric iron ABC transporter, permease protein [K02011]
AK972_0121: Ferric iron ABC transporter, permease protein [K02011]
AK972_3844: Ferric iron ABC transporter, permease protein [K02011]
AK972_5393: Ferric iron ABC transporter, permease protein [K02011]
AK972_0120: Ferric iron ABC transporter, ATP-binding protein [K02010; EC 7.2.2.7]
AK972_0951: Ferric iron ABC transporter, ATP-binding protein [K02010; EC 7.2.2.7]
AK972_3845: Ferric iron ABC transporter, ATP-binding protein [K02010; EC 7.2.2.7]
AK972_0080: Putrescine ABC transporter putrescine-binding protein PotF [K11073]
AK972_0081: Putrescine ABC transporter putrescine-binding protein PotF [K11073]
AK972_1621: putative periplasmic spermidine/putrescine-binding protein [K11073]
AK972_2021: Putrescine ABC transporter putrescine-binding protein PotF [K11073]
AK972_2285: Putrescine ABC transporter putrescine-binding protein PotF [K11073]
AK972_2856: Putrescine ABC transporter putrescine-binding protein PotF [K11073]
AK972_2976: Putrescine ABC transporter, periplasmic putrescine-binding protein [K11073]
AK972_3327: Putrescine ABC transporter putrescine-binding protein PotF [K11073]
AK972_3772: Putrescine ABC transporter putrescine-binding protein PotF [K11073]
AK972_3983: Spermidine/putrescine-binding periplasmic protein [K11073]
AK972_6015: Putrescine ABC transporter putrescine-binding protein PotF [K11073]
AK972_0084: Putrescine transport system permease protein PotI [K11074]
AK972_0083: Putrescine transport system permease protein PotH [K11075]
AK972_0082: Putrescine transport ATP-binding protein PotG [K11076; EC 7.6.2.16]
AK972_0251: L-proline glycine betaine binding ABC transporter protein ProX [K02002]
AK972_0259: L-proline glycine betaine binding ABC transporter protein ProX [K02002]
AK972_1215: Histidine transporter, periplasmic histidine-binding protein [K02002]
AK972_1571: Glycine betaine/L-proline ABC transporter, glycine betaine/L-proline-binding/permease protein [K02002]
AK972_2380: Histidine transporter, periplasmic histidine-binding protein [K02002]
AK972_5548: L-proline glycine betaine binding ABC transporter protein ProX [K02002]
AK972_5556: Histidine ABC transporter, histidine-binding protein [K02002]
AK972_5905: L-proline glycine betaine binding ABC transporter protein ProX [K02002]
AK972_0250: L-proline glycine betaine ABC transport system permease protein ProW [K02001]
AK972_5555: Histidine ABC transporter, permease protein [K02001]
AK972_0249: L-proline glycine betaine ABC transport system permease protein ProV [K02000; EC 7.6.2.9]
AK972_5554: Histidine ABC transporter, ATP-binding protein [K02000; EC 7.6.2.9]
AK972_0665: L-proline glycine betaine binding ABC transporter protein ProX [K05845]
AK972_0664: L-proline glycine betaine ABC transport system permease protein ProW [K05846]
AK972_0666: L-proline glycine betaine ABC transport system permease protein ProW [K05846]
AK972_0663: L-proline glycine betaine ABC transport system permease protein ProV [K05847; EC 7.6.2.9]
AK972_2663: Various polyols ABC transporter, ATP-binding component [K10111; EC 7.5.2.-]
AK972_1188: Glucose ABC transporter, ATP-binding subunit [K10112; EC 7.5.2.-]
AK972_2336: Various polyols ABC transporter, periplasmic substrate-binding protein [K10227]
AK972_2666: Various polyols ABC transporter, periplasmic substrate-binding protein [K10227]
AK972_2665: Various polyols ABC transporter, permease component 1 [K10228]
AK972_2664: Various polyols ABC transporter, permease component 2 [K10229]
AK972_0738: putative ABC transporter, auxiliary component YrbC [K07323]
AK972_0737: putative ABC transporter, periplasmic component YrbD [K02067]
AK972_5836: ABC-type transport system periplasmic component USSDB6C [K02067]
AK972_0736: putative ABC transporter, permease component YrbE [K02066]
AK972_5834: ABC-type transport system permease component USSDB6A [K02066]
AK972_0739: Uncharacterized protein YrbB [K07122]
AK972_0735: putative ABC transporter, ATP-binding protein YrbF [K02065]
AK972_5835: ABC transporter ATP-binding protein USSDB6B [K02065]
AK972_1185: Glucose ABC transport system, periplasmic sugar-binding protein [K17315]
AK972_1282: Glucose ABC transport system, periplasmic sugar-binding protein [K17315]
AK972_1186: Glucose ABC transport system, inner membrane component 1 [K17316]
AK972_1187: Glucose ABC transport system, inner membrane component 2 [K17317]
AK972_2066: Xylose ABC transporter, periplasmic xylose-binding protein XylF [K10439]
AK972_2927: Xylose ABC transporter, periplasmic xylose-binding protein XylF [K10439]
AK972_3005: Ribose transport ATP-binding protein rbsA [K10439]
AK972_3825: Ribose ABC transport system, periplasmic ribose-binding protein RbsB [K10439]
AK972_2068: Xylose ABC transporter, permease protein XylH [K10440]
AK972_2928: Xylose ABC transporter, permease protein XylH [K10440]
AK972_3002: Putative transmembrane sugar transport protein [K10440]
AK972_3003: Ribose ABC transport system, permease protein RbsC [K10440]
AK972_3823: Ribose ABC transport system, permease protein RbsC [K10440]
AK972_2067: D-xylose transport ATP-binding protein XylG [K10441; EC 7.5.2.7]
AK972_2929: D-xylose transport ATP-binding protein XylG [K10441; EC 7.5.2.7]
AK972_3004: Ribose ABC transport system, ATP-binding protein RbsA [K10441; EC 7.5.2.7]
AK972_3824: Ribose ABC transport system, ATP-binding protein RbsA [K10441; EC 7.5.2.7]
AK972_3820: Ribose ABC transport system, high affinity permease RbsD [K06726; EC 5.4.99.62]
AK972_1394: L-arabinose-binding periplasmic protein precursor AraF [K10537]
AK972_2894: L-arabinose-binding periplasmic protein precursor AraF [K10537]
AK972_1396: L-arabinose transport system permease protein [K10538]
AK972_1395: L-arabinose transport ATP-binding protein AraG [K10539; EC 7.5.2.12]
AK972_3612: Xylose ABC transporter, periplasmic xylose-binding protein XylF [K10543]
AK972_3614: Xylose ABC transporter, permease protein XylH [K10544]
AK972_3613: D-xylose transport ATP-binding protein XylG [K10545; EC 7.5.2.10]
AK972_3415: Inositol transport system sugar-binding protein [K17205]
AK972_3414: Inositol transport system permease protein [K17206]
AK972_3413: Inositol transport system ATP-binding protein [K17207]
AK972_0334: Inositol transport system sugar-binding protein [K17213]
AK972_2369: Inositol transport system sugar-binding protein [K17213]
AK972_2573: Inositol transport system sugar-binding protein [K17213]
AK972_2371: Inositol transport system permease protein [K17214]
AK972_2370: Inositol transport system ATP-binding protein [K17215]
AK972_2398: Glycerol-3-phosphate ABC transporter, permease protein UgpA [K17321]
AK972_2395: Glycerol-3-phosphate ABC transporter, permease protein UgpA [K17322]
AK972_2396: Glycerol-3-phosphate ABC transporter, permease protein UgpE [K17323]
AK972_2393: Various polyols ABC transporter, ATP-binding component [K17324]
AK972_2394: Glycerol-3-phosphate ABC transporter, ATP-binding protein UgpC [K17325]
AK972_1124: Phosphate ABC transporter, periplasmic phosphate-binding protein PstS [K02040]
AK972_1908: Phosphate ABC transporter, periplasmic phosphate-binding protein PstS [K02040]
AK972_6030: Phosphate ABC transporter, periplasmic phosphate-binding protein PstS [K02040]
AK972_1123: Phosphate transport system permease protein PstC [K02037]
AK972_6031: Phosphate transport system permease protein PstC [K02037]
AK972_1122: Phosphate transport system permease protein PstA [K02038]
AK972_6032: Phosphate transport system permease protein PstA [K02038]
AK972_1121: Phosphate transport ATP-binding protein PstB [K02036; EC 7.3.2.1]
AK972_6033: Phosphate transport ATP-binding protein PstB [K02036; EC 7.3.2.1]
AK972_1531: Phosphonate ABC transporter phosphate-binding periplasmic component [K02044]
AK972_1532: Phosphonate ABC transporter permease protein phnE [K02042]
AK972_1530: Phosphonate ABC transporter ATP-binding protein [K02041; EC 7.3.2.2]
AK972_0808: Histidine ABC transporter, histidine-binding periplasmic protein precursor HisJ [K10013]
AK972_1812: Histidine ABC transporter, permease protein HisM [K10015]
AK972_4680: Histidine ABC transporter, permease protein HisM [K10015]
AK972_1813: Histidine ABC transporter, permease protein HisQ [K10016]
AK972_4679: Histidine ABC transporter, permease protein HisQ [K10016]
AK972_1811: Histidine ABC transporter, ATP-binding protein HisP [K10017; EC 7.4.2.1]
AK972_4682: Histidine ABC transporter, ATP-binding protein HisP [K10017; EC 7.4.2.1]
AK972_1814: Lysine-arginine-ornithine-binding periplasmic protein precursor [K10014]
AK972_4678: Lysine-arginine-ornithine-binding periplasmic protein precursor [K10014]
AK972_0943: Glutamate Aspartate periplasmic binding protein precursor GltI [K10001]
AK972_0941: Glutamate Aspartate transport system permease protein GltK [K10002]
AK972_0942: Glutamate Aspartate transport system permease protein GltJ [K10003]
AK972_0940: Glutamate Aspartate transport ATP-binding protein GltL [K10004; EC 7.4.2.1]
AK972_0852: Glutamate Aspartate periplasmic binding protein precursor GltI [K09969]
AK972_4902: Glutamate Aspartate periplasmic binding protein precursor GltI [K09969]
AK972_0853: Glutamate Aspartate transport system permease protein GltJ [K09970]
AK972_0854: Glutamate Aspartate transport system permease protein GltK [K09971]
AK972_0855: ABC-type polar amino acid transport system, ATPase component [K09972; EC 7.4.2.1]
AK972_0100: ABC-type amino acid transport/signal transduction system, periplasmic component/domain [K02424]
AK972_5705: Cystine ABC transporter, periplasmic cystine-binding protein FliY [K02424]
AK972_5706: Cystine ABC transporter, permease protein [K10009]
AK972_5707: Cystine ABC transporter, ATP-binding protein [K10010; EC 7.4.2.1]
AK972_1287: Arginine/ornithine ABC transporter, periplasmic arginine/ornithine binding protein [K10022]
AK972_1289: Arginine/ornithine ABC transporter, permease protein AotM [K10023]
AK972_1288: Arginine/ornithine ABC transporter, permease [K10024]
AK972_1291: Arginine/ornithine ABC transporter, ATP-binding protein AotP [K10025; EC 7.4.2.1]
AK972_5608: Lysine-arginine-ornithine-binding periplasmic protein precursor [K23055]
AK972_5609: Arginine ABC transporter, permease protein ArtQ [K23056]
AK972_5610: Amino acid ABC transporter, permease protein [K23057]
AK972_5607: Histidine ABC transporter, ATP-binding protein HisP [K23058; EC 7.4.2.1]
AK972_2080: Leucine-, isoleucine-, valine-, threonine-, and alanine-binding protein [K01999]
AK972_4635: High-affinity leucine-specific transport system, periplasmic binding protein LivK [K01999]
AK972_5369: Branched-chain amino acid ABC transporter, amino acid-binding protein [K01999]
AK972_2079: High-affinity branched-chain amino acid transport system permease protein LivH [K01997]
AK972_4637: High-affinity branched-chain amino acid transport system permease protein LivH [K01997]
AK972_5368: High-affinity branched-chain amino acid transport system permease protein LivH [K01997]
AK972_2078: Branched-chain amino acid transport system permease protein LivM [K01998]
AK972_4638: Branched-chain amino acid transport system permease protein LivM [K01998]
AK972_5367: Branched-chain amino acid transport system permease protein LivM [K01998]
AK972_2077: Urea ABC transporter, ATPase protein UrtD [K01995]
AK972_4639: Branched-chain amino acid transport ATP-binding protein LivG [K01995]
AK972_5366: Branched-chain amino acid transport ATP-binding protein LivG [K01995]
AK972_2076: Branched-chain amino acid transport ATP-binding protein LivF [K01996]
AK972_4640: Branched-chain amino acid transport ATP-binding protein LivF [K01996]
AK972_5365: Branched-chain amino acid transport ATP-binding protein LivF [K01996]
AK972_1727: Methionine ABC transporter substrate-binding protein [K02073]
AK972_5712: Methionine ABC transporter substrate-binding protein [K02073]
AK972_5725: Methionine ABC transporter substrate-binding protein [K02073]
AK972_5863: Methionine ABC transporter substrate-binding protein [K02073]
AK972_1726: Methionine ABC transporter permease protein [K02072]
AK972_5714: Methionine ABC transporter permease protein [K02072]
AK972_5862: Methionine ABC transporter permease protein [K02072]
AK972_5713: Methionine ABC transporter ATP-binding protein [K02071]
AK972_5861: Methionine ABC transporter ATP-binding protein [K02071]
AK972_2033: Urea ABC transporter, urea binding protein [K11959]
AK972_5328: Urea ABC transporter, substrate binding protein UrtA [K11959]
AK972_2034: Urea ABC transporter, permease protein UrtB [K11960]
AK972_5329: Urea ABC transporter, permease protein UrtB [K11960]
AK972_2035: Urea ABC transporter, permease protein UrtC [K11961]
AK972_5330: Urea ABC transporter, permease protein UrtC [K11961]
AK972_2036: Urea ABC transporter, ATPase protein UrtD [K11962]
AK972_5331: Urea ABC transporter, ATPase protein UrtD [K11962]
AK972_2037: Urea ABC transporter, ATPase protein UrtE [K11963]
AK972_5332: Urea ABC transporter, ATPase protein UrtE [K11963]
AK972_0673: Dipeptide-binding ABC transporter, periplasmic substrate-binding component [K12368]
AK972_0675: Dipeptide-binding ABC transporter, periplasmic substrate-binding component [K12368]
AK972_0676: Dipeptide-binding ABC transporter, periplasmic substrate-binding component [K12368]
AK972_0677: Dipeptide-binding ABC transporter, periplasmic substrate-binding component [K12368]
AK972_6094: Dipeptide-binding ABC transporter, periplasmic substrate-binding component [K12368]
AK972_0672: Dipeptide transport system permease protein DppB [K12369]
AK972_0671: Dipeptide transport system permease protein DppC [K12370]
AK972_0670: Dipeptide transport ATP-binding protein DppD [K12371]
AK972_0669: Dipeptide transport ATP-binding protein DppF [K12372]
AK972_2281: ABC transporter, periplasmic substrate-binding protein [K13893]
AK972_3229: Oligopeptide ABC transporter, periplasmic oligopeptide-binding protein OppA [K13893]
AK972_3230: ABC transporter, periplasmic substrate-binding protein [K13893]
AK972_2280: Oligopeptide transport system permease protein OppB [K13894]
AK972_3231: Oligopeptide transport system permease protein OppB [K13894]
AK972_2279: Oligopeptide transport system permease protein OppC [K13895]
AK972_3232: Oligopeptide transport system permease protein OppC [K13895]
AK972_2278: Oligopeptide transport system permease protein OppB [K13896]
AK972_3233: Oligopeptide transport system permease protein OppB [K13896]
AK972_0467: Vitamin B12 ABC transporter, B12-binding component BtuF [K06858]
AK972_1712: Cation ABC transporter, periplasmic cation-binding protein [K09815]
AK972_5855: Zinc ABC transporter, periplasmic-binding protein ZnuA [K09815]
AK972_1710: ABC transporter in pyoverdin protein cluster, permease component [K09816]
AK972_5858: Zinc ABC transporter, inner membrane permease protein ZnuB [K09816]
AK972_1711: ABC transporter in pyoverdin protein cluster, ATP-binding component [K09817; EC 7.2.2.20]
AK972_5857: Zinc ABC transporter, ATP-binding protein ZnuC [K09817; EC 7.2.2.20]
AK972_4221: Lipoprotein releasing system transmembrane [K09808]
AK972_4223: Lipoprotein releasing system transmembrane protein LolC [K09808]
AK972_4222: Lipoprotein releasing system ATP-binding [K09810; EC 7.6.2.-]
AK972_1518: Cytochrome c-type biogenesis protein CcmD, interacts with CcmCE [K02196]
AK972_1517: Cytochrome c-type biogenesis protein CcmC, putative heme lyase for CcmE [K02195]
AK972_1516: ABC transporter involved in cytochrome c biogenesis, CcmB subunit [K02194]
AK972_1515: ABC transporter involved in cytochrome c biogenesis, ATPase component CcmA [K02193; EC 7.6.2.5]
AK972_4935: putative permease [K07091]
AK972_4934: putative Permease [K11720]
AK972_0730: Lipopolysaccharide ABC transporter, ATP-binding protein LptB [K06861; EC 7.5.2.5]
AK972_0149: Cell division protein FtsX [K09811]
AK972_0148: Cell division transporter, ATP-binding protein FtsE [K09812]
AK972_2172: Lipid A export ATP-binding/permease protein MsbA [K14698; EC 7.-.-.-]
AK972_2173: Putative ABC iron siderophore transporter, fused permease and ATPase domain [K14699; EC 7.-.-.-]
AK972_5437: Lipid A export ATP-binding/permease protein MsbA [K11085; EC 7.5.2.6]
AK972_4417: Lipid A export ATP-binding/permease protein MsbA [K18893]
AK972_5799: Type I secretion system ATPase, LssB family LapB [K12541]
AK972_0568: ABC exporter for hemopore HasA, ATP-binding component HasD [K12536]
AK972_2970: ABC-type protease exporter, ATP-binding component PrtD/AprD [K12536]
AK972_1804: Pyoverdine efflux carrier and ATP binding protein [K05685; EC 7.6.2.-]
AK972_1997: Macrolide export ATP-binding/permease protein MacB [K05685; EC 7.6.2.-]
AK972_1798: PvdE, pyoverdine ABC export system [K06160]
AK972_0682: ABC transporter, ATP-binding protein [K02471]

Compounds on the reference map, across all species:
Orthophosphate; L-Glutamate; D-Glucose; Heme; Manganese; Glycine; Zinc cation; L-Alanine; L-Lysine; L-Aspartate; Glutathione; Sulfate; L-Arginine; L-Glutamine; L-Serine; Copper; L-Ornithine; L-Phenylalanine; Urea; Nitrite; Sucrose; sn-Glycerol 3-phosphate; D-Fructose; Oligopeptide; Dipeptide; Choline; Glycerol; Biotin; D-Ribose; L-Leucine; Putrescine; L-Histidine; myo-Inositol; N-Acetyl-D-glucosamine; L-Proline; L-Amino acid; D-Mannose; Cobalt ion; D-Xylose; L-Valine; Cellobiose; L-Threonine; Maltose; Adenosine; Lactose; Nitrate; Taurine; Riboflavin; L-Arabinose; HCO3-; Nickel; Inosine; Uridine; Spermidine; Thiosulfate; Deoxyguanosine; D-Galacturonate; Lipopolysaccharide; Thiamine; Xylitol; Guanosine; Mannitol; L-Isoleucine; 5-Aminolevulinate; Pectate; Cytidine; Carnitine; L-Cystine; Raffinose; Erythritol; Deoxyuridine; Deoxyadenosine; Betaine; D-Sorbitol; D-Methionine; Phospholipid; Deoxycytidine; Choline sulfate; Cyclomaltodextrin; alpha,alpha-Trehalose; Orthophosphoric monoester; Hydroxyproline; Inositol 1-phosphate; 4-Trimethylammoniobutanoate; 4-Amino-5-hydroxymethyl-2-methylpyrimidine; Sodium cation; Cyanate; D-Allose; Phthalate; Xylobiose; Bacitracin; Chitobiose; Nopaline; D-Rhamnose; Xanthosine; Lipoprotein; Maltotriose; Maltodextrin; Oleandomycin; Isomaltotriose; Digalacturonate; 2-Aminoethylphosphonate; Galactose oligosaccharide; Methyl beta-D-galactoside; (E)-4-(Trimethylammonio)but-2-enoate; Octopine; Ciprofloxacin; Melibiose; Deoxyinosine; Vitamin B12; Fe(III)hydroxamate; Fe(III)dicitrate; Fe-enterobactin; Molybdate; Norfloxacin; Capsular polysaccharide; Lipo-oligosaccharide; Teichoic acid; Hemine; Sparfloxacin; Moxifloxacin; Polymyxin B; Colistin sulfate; Fe2+; Fe3+; Alkanesulfonate; Coelichelin; AI-2; Mannopine; Nickel(2+); N-Formyl-4-amino-5-aminomethyl-2-methylpyrimidine; alpha-1,5-L-Arabinobiose; alpha-1,5-L-Arabinotriose; alpha-1,5-L-Arabinotetraose; Aldotetraouronic acid; Tungstate; D-Galactofuranose; S-Methyl-L-cysteine; Maltotetraose

Name of this pathway: ABC transporters - Pseudomonas yamanorum
KEGG pathway pym02010
Class: Environmental Information Processing > Membrane transport

The ATP-binding cassette (ABC) transporters form one of the largest known protein families, and are widespread in bacteria, archaea, and eukaryotes. They couple ATP hydrolysis to active transport of a wide variety of substrates such as ions, sugars, lipids, sterols, peptides, proteins, and drugs. The structure of a prokaryotic ABC transporter usually consists of three components; typically two integral membrane proteins each having six transmembrane segments, two peripheral proteins that bind and hydrolyze ATP, and a periplasmic (or lipoprotein) substrate-binding protein. Many of the genes for the three components form operons as in fact observed in many bacterial and archaeal genomes. On the other hand, in a typical eukaryotic ABC transporter, the membrane spanning protein and the ATP-binding protein are fused, forming a multi-domain protein with the membrane-spanning domain (MSD) and the nucleotide-binding domain (NBD).
